Pathway: Biosynthesis of various plant secondary metabolites - Planococcus glaciei
KEGG pathway pgq00999
Organism: Planococcus glaciei (Prokaryotes > Bacteria > Bacilli > Planococcus)
The steps and any description are KEGG's general ones. This genome's genes are matched to them by orthology.
Class: Metabolism > Biosynthesis of other secondary metabolites

Reactions:
* L-Methionine => S-Adenosyl-L-methionine. Orthophosphate + Diphosphate + S-Adenosyl-L-methionine <=> ATP + L-Methionine + H2O (R00177, EC 2.5.1.6). Catalysed by S-adenosylmethionine synthetase: FK545_14370.
* 3-Dehydroshikimate => 3,5-Dehydroshikimate. 3-Dehydroshikimate + NADP+ <=> 3,5-Dehydroshikimate + NADPH + H+ (R12885, EC 1.1.1.25). Catalysed by shikimate dehydrogenase: aroE (FK545_15720).
